Organism: Homo sapiens
Modification: phosphorylation
Evidence: text mining, prediction, high-throughput screens or automatic expansion of pathway diagrams; not curated as such by hand; the effect may be indirect

Proteins and sites reported downstream:
1. ACAT1: Tyr407 [Sparser; PMID 33808495]
2. ACTC1: Tyr55 [KEA; PMID 17570479]
3. AHCYL1: Tyr28 [BEL-Large-Corpus; PMID 15951569]
4. AR: Tyr535 [REACH, Sparser; PMID 24868554]
5. BCAR1: Tyr327 [BEL-Large-Corpus; PMID 15951569]; Tyr664 [KEA, Li2012; PMID 17570479]
6. BCL2: Ser70 [REACH; PMID 30118375]
7. BCR: Tyr246 [KEA; PMID 17570479]
8. CA9: Tyr449 [REACH; PMID 29439394]
9. CALM1: Tyr139 [Sparser; PMID 15866726]
10. CALM2: Tyr139 [Sparser; PMID 15866726]
11. CALM3: Tyr139 [Sparser; PMID 15866726]
12. CASP8: Tyr380 [REACH, Sparser; PMID 29021794]
13. CAV1: Tyr6 [BEL-Large-Corpus; PMID 15951569]; Tyr14 [BEL-Large-Corpus; PMID 15951569, 16332692]
14. CBL: Tyr552 [BEL-Large-Corpus; PMID 15951569]
15. CCDC50: Tyr140 [BEL-Large-Corpus; PMID 15951569]
16. CCDC88C: Tyr1750 [REACH; PMID 29487190]
17. CD33: Tyr340 [KEA; PMID 17570479]
18. CD5: Tyr453 [KEA; PMID 17570479]
19. CDK5: Tyr15 [REACH]
20. CDK6: Tyr13 [KEA; PMID 17570479]; Tyr24 [KEA; PMID 17570479]
21. CDKN1B: Ser10 [REACH; PMID 22178131]
22. CEACAM1: Tyr493 [REACH, Sparser; PMID 16919437]
23. CHEK1: Ser280 [REACH; PMID 23887651]
24. COPS6: Ser148 [REACH; PMID 26267535]
25. CRK: Tyr251 [REACH, Sparser; PMID 26473374]
26. CTNNB1: Tyr86 [REACH; PMID 25164010]; Tyr333 [REACH; PMID 22200182]; Ser552 [REACH; PMID 32195176]
27. CTNND1: Tyr96 [BEL-Large-Corpus; PMID 15951569]; Tyr321 [BEL-Large-Corpus; PMID 15951569]; Tyr334 [BEL-Large-Corpus; PMID 15951569]; Ser879 [REACH; PMID 18950621]
28. DAPP1: Tyr139 [BEL-Large-Corpus; PMID 10880360]
29. DCBLD2: Tyr750 [BEL-Large-Corpus, RLIMS-P; PMID 15951569, 25061874]
30. DDX60: Tyr793 [REACH, Sparser; PMID 25981042]; Tyr796 [REACH, Sparser; PMID 25981042]
31. DOCK1: Tyr722 [REACH, Sparser; PMID 22323579]
32. DOK2: Tyr402 [BEL-Large-Corpus; PMID 15831486]
33. EFNB2: Tyr330 [BEL-Large-Corpus; PMID 15951569]
34. [this protein]: Ser4 [RLIMS-P; PMID 17548515]; Thr678 [RLIMS-P; PMID 15955874, 23520446, 3106361]; Thr693 [RLIMS-P; PMID 27009355]; Thr790 [RLIMS-P; PMID 27382309]; Tyr1125 [REACH; PMID 30890751]
35. EHD1: Tyr453 [KEA; PMID 17570479]
36. EHD4: Tyr456 [KEA; PMID 17570479]
37. EIF1B: Tyr30 [KEA; PMID 17570479]
38. EIF2AK2: Thr451 [REACH; PMID 29036202]
39. ELK1: Ser383 [REACH, Sparser; PMID 32034306]
40. EP300: Ser1834 [REACH, Sparser; PMID 33164305]
41. ERBB2: Tyr1139 [Li2012]; Tyr1221 [Li2012]; Tyr1222 [Li2012]
42. ERBB3: Tyr1199 [Li2012]; Tyr1262 [Li2012]; Tyr1328 [Li2012]
43. ERRFI1: Tyr395 [REACH, RLIMS-P, Sparser; PMID 26280531, 28911855, 29574142]
44. ESR1: Tyr537 [REACH; PMID 20809984]
45. FCGR2A: Tyr281 [KEA; PMID 17570479]
46. FGFR1: Tyr730 [KEA; PMID 17570479]
47. FYB1: Tyr595 [Li2012]; Tyr651 [KEA, Li2012; PMID 17570479]
48. GAB1: Tyr317 [RLIMS-P; PMID 15231819]
49. GAREM1: Tyr453 [BEL-Large-Corpus; PMID 15951569]
50. GPNMB: Tyr525 [REACH; PMID 26751287]
51. GSK3B: Ser9 [REACH; PMID 21079779]
52. H4C14: Tyr73 [REACH, Sparser; PMID 25073158]
53. HCLS1: Tyr378 [KEA; PMID 17570479]; Tyr397 [KEA; PMID 17570479]
54. IFNAR2: Tyr411 [KEA; PMID 17570479]
55. IKBKE: Tyr45 [REACH; PMID 27287717]
56. INPPL1: Tyr986 [BEL-Large-Corpus; PMID 15951569]
57. INSR: Tyr1185 [BEL-Large-Corpus; PMID 15951569]
58. IQGAP1: Ser1443 [REACH; PMID 22182509]
59. IRS1: Ser639 [REACH; PMID 19879250]; Tyr896 [REACH, Sparser; PMID 20670944]
60. ITSN2: Tyr553 [BEL-Large-Corpus; PMID 15951569]
61. JAK2: Tyr813 [Li2012]
62. JUP: Tyr20 [BEL-Large-Corpus; PMID 15951569]
63. KDR: Tyr996 [KEA; PMID 17570479]
64. LDHA: Tyr10 [REACH; PMID 28218905, 32859246]
65. LPP: Tyr301 [BEL-Large-Corpus; PMID 15951569]
66. MARVELD2: Tyr23 [BEL-Large-Corpus; PMID 15951569]
67. MCL1: Ser159 [REACH; PMID 32081857]
68. MCM7: Tyr600 [REACH; PMID 23764002, 30062004]
69. MFAP3L: Tyr287 [REACH, Sparser; PMID 24735981]
70. MMP14: Thr567 [REACH, Sparser; PMID 32205364, 34005207]
71. NCK1: Tyr105 [BEL-Large-Corpus; PMID 15951569]
72. NDRG1: Thr346 [REACH; PMID 22145100]
73. NFE2L2: Ser40 [REACH; PMID 27635238]
74. NFKBIA: Tyr42 [REACH; PMID 21170083]; Tyr305 [KEA; PMID 17570479]
75. PABPC1: Tyr54 [KEA; PMID 17570479]
76. PAG1: Tyr317 [BEL-Large-Corpus; PMID 16636672]
77. PALS2: Tyr500 [KEA; PMID 17570479]
78. PDK1: Thr338 [REACH; PMID 26942675]
79. PFKP: Ser386 [REACH; PMID 29038421]
80. PIP5K1C: Tyr649 [Sparser; PMID 28388589]
81. PKM: Ser37 [REACH; PMID 23880164]
82. PLCG1: Tyr775 [BEL-Large-Corpus; PMID 15951569]
83. PLCG2: Tyr1197 [KEA; PMID 17570479]
84. PLEKHA6: Tyr492 [BEL-Large-Corpus; PMID 15951569]
85. PLEKHG2: Thr680 [REACH; PMID 24554703]
86. PRKCD: Tyr334 [REACH, RLIMS-P, Sparser; PMID 17956904]
87. PSMB4: Tyr102 [KEA; PMID 17570479]
88. PTK2: Tyr397 [REACH; PMID 27638858]; Tyr576 [BEL-Large-Corpus; PMID 15951569]; Tyr925 [REACH; PMID 29420611]
89. PTK2B: Tyr402 [BEL-Large-Corpus, REACH; PMID 29920512]
90. PTK6: Tyr351 [REACH; PMID 26751287]
91. RAC1: Thr108 [REACH; PMID 30261690]
92. RELA: Ser536 [Sparser; PMID 24216290]
93. RMDN3: Tyr176 [REACH, Sparser; PMID 24501773, 24970130, 28754031, 30360441]
94. RPS6KA3: Tyr529 [Sparser; PMID 18156174]
95. SHC1: Tyr427 [Li2012]
96. SPHK1: Ser225 [Sparser; PMID 21707493]
97. SPRY2: Tyr55 [REACH; PMID 21364986]
98. SRC: Tyr216 [RLIMS-P; PMID 14760089]; Tyr419 [REACH, RLIMS-P, Sparser; PMID 18460189, 22957061, 23942551, 25303742, 26549523]
99. STAM: Tyr381 [BEL-Large-Corpus; PMID 15951569]
100. STAM2: Tyr374 [BEL-Large-Corpus; PMID 15951569]
101. STAT3: Tyr705 [BEL-Large-Corpus, REACH, RLIMS-P; PMID 15951569, 20030624, 23318430, 23894143, 24073326, 24743777, 25185686, 29036202]
102. SYK: Tyr525 [KEA; PMID 17570479]
103. TEK: Tyr1048 [KEA; PMID 17570479]
104. TNK2: Tyr827 [REACH; PMID 20432460]; Tyr859 [BEL-Large-Corpus; PMID 15951569]
105. TRIM59: Ser308 [REACH]
106. TRIP4: Tyr289 [KEA; PMID 17570479]
107. TRPC4: Tyr959 [BEL-Large-Corpus; PMID 16144838]; Tyr972 [BEL-Large-Corpus; PMID 16144838]
108. VAV1: Tyr142 [Li2012]; Tyr160 [Li2012]; Tyr174 [Li2012]
109. ZFYVE16: Tyr515 [Sparser; PMID 19887107]

Upstream protein: EGFR
Protein name: Epidermal growth factor receptor